Organism: Gossypium hirsutum
Source: MapMan bin assignment (PLAZA 5.0)

Genes assigned to this bin (2):
- Gohir.A05G119800
- Gohir.D05G120800

MapMan bin: Cell wall organisation > lignin > monolignol biosynthesis > cinnamoyl-CoA reductase (CCR)
Identifier: 21.6.1.5
Parent bin: Cell wall organisation > lignin > monolignol biosynthesis
